Disease: spermatogenic failure 60
Species: Mus musculus
Database: Rat Genome Database disease ontology annotations
Description: A spermatogenic failure that is characterized by male infertility due to nonobstructive azoospermia that has material basis in homozygous or compound heterozygous mutation in the TERB1 gene on chromosome 16q22.1.
Identifier: DOID:0112355
Synonyms: SPGF 60; SPGF60
Parent terms: is a autosomal recessive disease; is a spermatogenic failure; is a azoospermia
Evidence codes: ISO sequence orthology

Genes annotated directly (1):
- Terb1 (telomere repeat binding bouquet formation protein 1): ISO from OMIM; ISO from ClinVar PMID:25741868
